# RNA processing > organelle machinery > post-transcriptional gene expression regulation > mitochondrial transcript stability factor (MTSF1)

Organism: Dioscorea dumetorum
Source: MapMan bin assignment (PLAZA 5.0)

Genes assigned to this bin (1):
- DDU556G1255

Identifier: 16.11.5.7
Parent bin: RNA processing > organelle machinery > post-transcriptional gene expression regulation
